One subsystem of EMBL GEMs Labilibacter marinus Y11, a genome-scale metabolic model of Labilibacter marinus Y11: 18 reactions and 26 genes.
The model file names no subsystems; reactions are grouped by the subsystem or pathway that their identifiers have in BiGG, VMH, KEGG or MetaCyc, so a group may be only a fragment of its pathway.

reaction | equation | compartment | EC | gene rule | PMID
Alcohol dehydrogenase (ethanol, NADP) | Ethanol + NADP+ ⇌ Acetaldehyde + H+ + NADPH | cytosol | 1.1.1.1, 1.1.1.184, 1.1.1.2 | WP_075590915.1 | -
Enolase | D-Glycerate 2-phosphate ⇌ H2O + Phosphoenolpyruvate | cytosol | 4.2.1.11 | WP_066632660.1 | -
Pyruvate kinase | ADP + H+ + Phosphoenolpyruvate → ATP + Pyruvate | cytosol | 2.7.1.40 | WP_066627530.1 or WP_066630828.1 | -
Glycine-cleavage complex | NAD+ + Dihydrolipolprotein → H+ + NADH + Lipoylprotein | cytosol | 1.8.1.4 | WP_066632499.1 or WP_083631282.1 | -
Phosphoglycerate mutase | D-Glycerate 2-phosphate ⇌ 3-Phospho-D-glycerate | cytosol | 5.4.2.12 | WP_066628367.1 or WP_066631816.1 or WP_075590891.1 | -
Phosphoglycerate kinase | 3-Phospho-D-glycerate + ATP ⇌ 3-Phospho-D-glyceroyl phosphate + ADP | cytosol | 2.7.2.3 | WP_075591500.1 | -
Glyceraldehyde-3-phosphate dehydrogenase | Glyceraldehyde 3-phosphate + NAD+ + Phosphate ⇌ 3-Phospho-D-glyceroyl phosphate + H+ + NADH | cytosol | 1.2.1.59 | WP_066629453.1 | -
Fructose-bisphosphate aldolase | D-Fructose 1,6-bisphosphate ⇌ Dihydroxyacetone phosphate + Glyceraldehyde 3-phosphate | cytosol | 4.1.2.13 | WP_066628564.1 | -
Triose-phosphate isomerase | Dihydroxyacetone phosphate ⇌ Glyceraldehyde 3-phosphate | cytosol | 5.3.1.1 | WP_066633087.1 or WP_075591500.1 | -
Fructose-bisphosphatase | D-Fructose 1,6-bisphosphate + H2O → D-Fructose 6-phosphate + Phosphate | cytosol | 3.1.3.11 | WP_066627503.1 or WP_075591604.1 | -
Phosphofructokinase | ATP + D-Fructose 6-phosphate → ADP + D-Fructose 1,6-bisphosphate + H+ | cytosol | 2.7.1.11 | WP_066629759.1 or WP_066630414.1 | -
Phosphofructokinase (ppi-dependent | D-Fructose 6-phosphate + Diphosphate → D-Fructose 1,6-bisphosphate + H+ + Phosphate | cytosol | 2.7.1.90 | WP_066627868.1 | -
Glucose-6-phosphate isomerase | D-Glucose 6-phosphate ⇌ D-Fructose 6-phosphate | cytosol | 5.3.1.9 | WP_066630113.1 | -
Glucose-6-phosphate phosphatase | D-Glucose 6-phosphate + H2O → D-Glucose + Phosphate | cytosol | 3.1.3.9 | WP_075590654.1 | -
Hexokinase (D-glucose:ATP) | ATP + D-Glucose → ADP + D-Glucose 6-phosphate + H+ | cytosol | 2.7.1.2 | WP_066633474.1 or WP_075590909.1 | -
Glycogen phosphorylase | Glycogen + Phosphate → D-Glucose 1-phosphate | cytosol | - | WP_066632323.1 or WP_066632330.1 | -
Glucose-1-phosphate adenylyltransferase | ATP + D-Glucose 1-phosphate + H+ → ADPglucose + Diphosphate | cytosol | 2.7.7.27 | - | -
Glycogen synthase (ADPGlc) | ADPglucose → ADP + Glycogen + H+ | cytosol | 2.4.1.21 | WP_066627076.1 or WP_066632210.1 | -

Genes: WP_075590915.1, WP_066632660.1, WP_066628564.1, WP_066627503.1, WP_075591604.1, WP_075590654.1, WP_066629453.1, WP_066632499.1, WP_083631282.1, WP_066632323.1, WP_066632330.1, WP_066627076.1, WP_066632210.1, WP_066633474.1, WP_075590909.1, WP_066629759.1, WP_066630414.1, WP_066627868.1, WP_066630113.1, WP_075591500.1, WP_066628367.1, WP_066631816.1, WP_075590891.1, WP_066627530.1, WP_066630828.1, WP_066633087.1

Subsystem: Glycolysis / Gluconeogenesis